Carbohydrate metabolism > sorbitol metabolism > sorbitol dehydrogenase
Fragaria vesca, MapMan bin assignment (PLAZA 5.0)

Identifier: 3.5.2
Parent bin: Carbohydrate metabolism > sorbitol metabolism

Genes assigned to this bin (2):
- FvH4_7g28852
- FvH4_7g28870
